Pathway: ABC transporters - Marinobacter nauticus ATCC 49840
KEGG pathway mhc02010
Organism: Marinobacter nauticus ATCC 49840 (Prokaryotes > Bacteria > other Gammaproteobacteria > Marinobacter)
Projected from a reference pathway through KEGG orthologs, so not all of it need apply to this organism.
Class: Environmental Information Processing > Membrane transport

Interactions and regulation (reference wiring, genes placed by orthology)
Key: -> activation, -| inhibition, => induced expression, =| repressed expression, --- binding, -+- dissociation, ..> indirect effect, -/- lost interaction, ... state change.
Sulfate/Thiosulfate is linked to the complex of cysA + cysW + cysU + cysP (relation type not given)
Orthophosphate is linked to the complex of pstB + pstA + pstC + pstS/MARHY3397 [pstS] (relation type not given)
Nitrate/Nitrite/Cyanate is linked to the complex of nrtD/MARHY0170 [nrtC] + nrtB/MARHY0171 [nrtB] + MARHY0172 [nrtA]/MARHY1172 [nrtA] (relation type not given)
L-Glutamine is linked to the complex of glnQ + glnP + glnH (relation type not given)
Orthophosphoric monoester is linked to the complex of phnC/MARHY1823 [phnC] + phnE/MARHY1822 [phnE] + phnD/MARHY1824 [phnD] (relation type not given)
Capsular polysaccharide is linked to the complex of kpsM + kpsT + kpsE (relation type not given)
Spermidine/Putrescine is linked to the complex of potA/ydcT + potB/MARHY0306 [potB] + potC/MARHY0307 [potC] + potD/MARHY0304 [potD] (relation type not given)
Thiamine is linked to the complex of thiQ + thiP + tbpA (relation type not given)
Fe3+ is linked to the complex of fbpC/MARHY0928 [afuC] + fbpB/MARHY1157 [afuB] + fbpA/MARHY1155 [afuA] (relation type not given)
Molybdate is linked to the complex of modC + modB + modA (relation type not given)
Lipoprotein is linked to the complex of lolD + lolCE (relation type not given)
Putrescine is linked to the complex of potI + potG + potF + potH (relation type not given)
L-Arginine/L-Ornithine is linked to the complex of hisP + hisQ + hisM + artI (relation type not given)
Lipopolysaccharide is linked to the complex of yhbG + MARHY2323 [lptG] + MARHY2324 [lptF] (relation type not given)
Heme is linked to the complex of ccmA + ccmB + ccmC (relation type not given)
Betaine/Choline/L-Proline is linked to MARHY2898 [proX] (relation type not given)
L-Valine/L-Leucine/L-Isoleucine is linked to the complex of livF + livG + livM/MARHY1110 [livM] + livH/MARHY1109 [livH] + livK/MARHY1108 [livK]/MARHY1478 [livK] (relation type not given)
D-Methionine is linked to the complex of metN + metI + metQ (relation type not given)
Urea is linked to the complex of urtE/livF + urtD/livG + urtC/MARHY3814 [urtC] + MARHY2940 [urtB]/MARHY3815 [urtB] + urtA/MARHY3816 [urtA] (relation type not given)
Phospholipid is linked to the complex of yrbF/MARHY2067 [mlaF] + yrbE/MARHY2066 [mlaE] + conserved hypothetical protein + yrbD/MARHY2068 [mlaD] + MARHY2589 [mlaB] (relation type not given)
Coelichelin/Fe-enterobactin is linked to the complex of MARHY3138 [fagD] + fepD + fepC + fepG (relation type not given)
Fe(III)hydroxamate is linked to the complex of fhuD + fhuB + fhuC (relation type not given)
Zinc cation is linked to the complex of znuC + znuB + MARHY1410 [znuA] (relation type not given)
AI-2/D-Ribose/D-Xylose is linked to rbsB (relation type not given)

Genes
cysP (MARHY2019): thiosulfate transporter subunit; periplasmic-binding component of ABC superfamily [K02048]
cysU (MARHY2020): sulfate/thiosulfate transporter subunit; membrane component of ABC superfamily [K02046]
cysW (MARHY2021): sulfate/thiosulfate transporter subunit; membrane component of ABC superfamily [K02047]
cysA (MARHY2022): sulfate/thiosulfate transporter subunit; ATP-binding component of ABC superfamily [K02045; EC 7.3.2.3]
MARHY0172: ABC-type nitrate/sulfonate/bicarbonate transport system, periplasmic component precursor [K15576]
MARHY1172: Putative nitrate transporter component, nrtA [K15576]
MARHY0171: nitrate transporter [K15577]
nrtB (MARHY1173): Nitrate transport permease protein nrtB [K15577]
MARHY0170: Nitrate transport protein (ABC superfamily, ATP_bind) [K15578; EC 7.3.2.4]
nrtD (MARHY1174): Nitrate transport ATP-binding component of ABC superfamily [K15578; EC 7.3.2.4]
modA (MARHY3445): Molybdate-binding periplasmic protein precursor [K02020]
modB (MARHY3446): molybdate transporter subunit; membrane component of ABC superfamily [K02018]
modC (MARHY3447): molybdate transporter subunit; ATP-binding component of ABC superfamily [K02017; EC 7.3.2.5]
MARHY1155: putative ABC-type Fe3+ transport system, periplasmic component [K02012]
fbpA (MARHY2192): Iron(III) ABC transporter, periplasmic iron(III)-binding protein [K02012]
MARHY1157: ABC-type Fe3+ transport system, permease component [K02011]
fbpB (MARHY2193): Iron(III) ABC transporter, permease protein [K02011]
MARHY0928: putative ferric cations import ATP-binding protein [K02010; EC 7.2.2.7]
fbpC (MARHY1156): Fe(3+) ions import ATP-binding protein fbpC [K02010; EC 7.2.2.7]
tbpA (MARHY2063): thiamin transporter subunit; periplasmic-binding component of ABC superfamily [K02064]
thiP (MARHY2064): fused thiamin transporter subunits of ABC superfamily: membrane components [K02063]
thiQ (MARHY2065): thiamin transporter subunit; ATP-binding component of ABC superfamily [K02062; EC 7.6.2.15]
potD (MARHY0303): spermidine/putrescine transport protein (ABC superfamily, peri_bind) [K11069]
MARHY0304: Spermidine/putrescine transport system substrate-binding protein precursor [K11069]
potC (MARHY0302): spermidine/putrescine transport protein (ABC superfamily, membrane) [K11070]
MARHY0307: putative ABC transporter permease [K11070]
potB (MARHY0301): spermidine/putrescine transport protein (ABC superfamily, membrane) [K11071]
MARHY0306: Spermidine/putrescine transport system permease protein [K11071]
potA (MARHY0300): spermidine/putrescine transport protein (ABC superfamily, atp_bind) [K11072; EC 7.6.2.11]
ydcT (MARHY0305): ABC transporter ATP-binding protein [K11072; EC 7.6.2.11]
potF (MARHY1091): putrescine transporter subunit: periplasmic-binding component of ABC superfamily [K11073]
potI (MARHY1088): putrescine transporter subunit: membrane component of ABC superfamily [K11074]
potH (MARHY1089): putrescine transporter subunit: membrane component of ABC superfamily [K11075]
potG (MARHY1090): putrescine transporter subunit: ATP-binding component of ABC superfamily [K11076; EC 7.6.2.16]
MARHY2898: putative periplasmic components of the glycine betaine/proline ABC transport system, substrate-binding protein [K02002]
conserved hypothetical protein (MARHY2590): putative exported protein [K07323]
yrbD (MARHY2591): putative toluene transporter subunit: membrane component of ABC superfamily [K02067]
MARHY2068: conserved hypothetical protein [K02067]
yrbE (MARHY2592): putative toluene transporter subunit: membrane component of ABC superfamily [K02066]
MARHY2066: putative ABC transporter, permease protein [K02066]
MARHY2589: conserved hypothetical protein [K07122]
yrbF (MARHY2593): putative toluene transporter subunit: ATP-binding component of ABC superfamily [K02065]
MARHY2067: ATPas precursor of the ABC transport system [K02065]
rbsB (MARHY3822): ABC-type sugar transport system, periplasmic component [K10439]
MARHY3397: conserved hypothetical protein [K02040]
pstS (MARHY3535): Periplasmic phosphate binding protein(ABC superfamily, peri-bind) [K02040]
pstC (MARHY3534): high-affinity phosphate transport protein (ABC superfamily, membrane) [K02037]
pstA (MARHY3533): high-affinity phosphate transport protein (ABC superfamily, membrane) [K02038]
pstB (MARHY3532): phosphate transporter subunit; ATP-binding component of ABC superfamily [K02036; EC 7.3.2.1]
MARHY1824: putative phosphonate ABC transporter, periplasmic phosphonate-binding protein [K02044]
phnD (MARHY1925): phosphonate/organophosphate ester transporter subunit; periplasmic binding component of ABC superfamily [K02044]
MARHY1822: putative ABC-type phosphate/phosphonate transport system, permease component [K02042]
phnE (MARHY1924): phosphonate/organophosphate ester transporter permease [K02042]
MARHY1823: putative phosphonate ABC transporter, ATP-binding protein [K02041; EC 7.3.2.2]
phnC (MARHY1926): phosphonate/organophosphate ester transporter subunit; ATP-binding component of ABC superfamily [K02041; EC 7.3.2.2]
glnH (MARHY2984): periplasmic glutamine-binding protein, high-affinity glutamine transport protein (ABC superfamily, peri_bind) [K10036]
glnP (MARHY2985): Glutamine transport system permease protein, high-affinity glutamine transport protein (ABC superfamily, membrane) [K10037]
glnQ (MARHY2986): glutamine transporter subunit; ATP-binding component of ABC superfamily [K10038; EC 7.4.2.1]
artI (MARHY3153): arginine transport protein (ABC superfamily, peri_bind) [K10022]
hisM (MARHY3155): histidine and lysine/arginine/ornithine transport protein (ABC superfamily, membrane) [K10023]
hisQ (MARHY3154): histidine and lysine/arginine/ornithine transport system (ABC superfamily, membrane) [K10024]
hisP (MARHY3152): histidine/lysine/arginine/ornithine transporter subunit; ATP-binding component of ABC superfamily [K10025; EC 7.4.2.1]
MARHY1108: ABC-type branched-chain amino acid transport systems, periplasmic component [K01999]
livK (MARHY3177): leucine transporter subunit; periplasmic-binding component of ABC superfamily [K01999]
MARHY1478: putative Branched-chain amino acid ABC transporter, periplasmic substrate-binding protein precursor [K01999]
MARHY1109: putative transmembrane ABC transporter protein [K01997]
livH (MARHY3178): high-affinity branched-chain amino acid transport protein (ABC superfamily, membrane) [K01997]
MARHY1110: putative ABC transporter, permease protein [K01998]
livM (MARHY3179): high-affinity branched-chain amino acid transport protein (ABC superfamily, membrane) [K01998]
livG (MARHY1106): leucine/isoleucine/valine transporter subunit; ATP-binding component of ABC superfamily [K01995]
livG (MARHY3180): high-affinity branched-chain amino acid transport protein (ABC superfamily, atp_bind) [K01995]
livF (MARHY1107): leucine/isoleucine/valine transporter subunit; ATP-binding component of ABC superfamily [K01996]
livF (MARHY3181): high-affinity branched-chain amino acid transport protein (ABC superfamily, atp_bind) [K01996]
metQ (MARHY0194): D-methionine transport protein (ABC superfamily, peri_bind), Belongs to the nlpA lipoprotein family [K02073]
metI (MARHY0193): D-and L-methionine transport protein (ABC superfamily, membrane) [K02072]
metN (MARHY0192): D-and L-methionine transport protein (ABC superfamily, atp_bind) [K02071]
urtA (MARHY2941): periplasmic binding protein (ABC superfamily) involved in urea transport [K11959]
MARHY3816: putative branched-chain amino acid transport protein (ABC superfamily, peri_bind) [K11959]
MARHY2940: ureashort-chain amide or branched-chain amino acid uptake ABC transporter permease protein, possibly fusion protein precursor [K11960]
MARHY3815: transporter permease protein (ABC family), membrane component [K11960]
urtC (MARHY2939): permease protein (ABC superfamily)involved in urea transport [K11961]
MARHY3814: transport system permease protein (ABC superfamily, membrane) [K11961]
urtD (MARHY2938): transport protein (ABC superfamily,)ATP-binding subunit involved in urea transport [K11962]
livG (MARHY3813): leucine/isoleucine/valine transporter subunit (ABC superfamily, ATP-binding) [K11962]
urtE (MARHY2937): transport protein (ABC superfamily)ATP-binding subunit [K11963]
livF (MARHY3812): leucine/isoleucine/valine transporter subunit, ATP-binding component of ABC transporter [K11963]
MARHY1748: putative oligopeptide transporter subunit (yejA); periplasmic-binding component of ABC superfamily transporter [K13893]
MARHY1747: putative oligopeptide transporter subunit (yejB); permease component of ABC superfamily [K13894]
MARHY1746: putative oligopeptide transporter subunit (yejE); permease component of ABC superfamily transporter [K13895]
MARHY1745: putative fused oligopeptide transporter subunits of ABC superfamily (yejF): ATP-binding components [K13896]
MARHY3138: putative homolog (fecB) Iron complex transport system substrate-binding protein precursor [K25286]
fepD (MARHY3139): ferric enterobactin transport protein (ABC superfamily, membrane) [K23186]
fepG (MARHY3140): ferric enterobactin transport protein (ABC superfamily, membrane) [K23187]
fepC (MARHY3141): ferric enterobactin transport protein (ABC superfamily, atp_bind) [K23188; EC 7.2.2.17, 7.2.2.-]
fhuD (MARHY1038): iron-hydroxamate transporter subunit; periplasmic-binding component of ABC superfamily [K23227]
fhuB (MARHY1037): fused iron-hydroxamate transporter subunits of ABC superfamily: membrane components [K23228]
fhuC (MARHY1039): iron-hydroxamate transporter subunit; ATP-binding component of ABC superfamily [K10829; EC 7.2.2.16]
MARHY1410: putative high-affinity zinc uptake system ABC transporter protein precursor [K09815]
znuB (MARHY3681): high-affinity Zn transport protein (ABC superfamily, membrane) [K09816]
znuC (MARHY3680): high-affinity Zn transport protein (ABC superfamily, ATP binding) [K09817; EC 7.2.2.20]
kpsE (MARHY2552): Capsular polysaccharide export system inner membrane protein KpsE, polysaccharide copolymerases PCP familly [K10107]
kpsM (MARHY2554): Capsular polysaccharide ABC transporter, permease protein KpsM [K09688]
kpsT (MARHY2553): Capsular polysaccharide ABC transporter, ATP-binding protein KpsT [K09689; EC 7.6.2.12]
lolCE (MARHY1561): transport protein of outer membrane lipoproteins (ABC superfamily, membrane) [K09808]
lolD (MARHY1562): transport protein of outer membrane lipoproteins (ABC superfamily, atp_bind) [K09810; EC 7.6.2.-]
ccmD (MARHY1348): heme exporter protein D (Cytochrome c-type biogenesis protein ccmD) [K02196]
ccmC (MARHY1347): Cytochrome c-type biogenesis protein ccmC [K02195]
ccmB (MARHY1346): Cytochrome c-type biogenesis protein ccmB [K02194]
ccmA (MARHY1345): Cytochrome c biogenesis ATP-binding export protein ccmA [K02193; EC 7.6.2.5]
MARHY2324: putative inner membrane protein yjgP [K07091]
MARHY2323: putative inner membrane protein yjgQ [K11720]
yhbG (MARHY2598): putative transporter subunit: ATP-binding component of ABC superfamily [K06861; EC 7.5.2.5]
nosY (MARHY3017): Membrane protein precursor involved in the periplasmic biosynthesis of the Cu centers of N2O reductase [K19341]
nosF (MARHY3018): Copper transport ATP-binding protein nosF [K19340]
ftsX (MARHY3648): transporter subunit: membrane component of ABC superfamily, involved in cell division [K09811]
ftsE (MARHY3649): ATP-binding protein ftsE; ABC transporteur superfamily, involved in cell division [K09812]
msbA (MARHY1567): Lipid A export ATP-binding/permease protein, flippase (ABC superfamily, membrane (N-terminal), atp_bind (C-terminal)) [K11085; EC 7.5.2.6]
MARHY0009: putative ABC transporter, ATP-binding protein [K24821]
lapB (MARHY3360): ABC transporter, ATP-binding protein [K12541]
cydC (MARHY1806): fused cysteine transporter subunits of ABC superfamily: membrane component; ATP-binding component [K16012]
cydD (MARHY1807): fused cysteine transporter subunits of ABC superfamily: membrane component; ATP-binding component [K16013]
macB (MARHY2052): fused macrolide transporter subunits of ABC superfamily: ATP-binding component; membrane component [K05685; EC 7.6.2.-]
